# Protein biosynthesis > ribosome biogenesis > large ribosomal subunit (LSU) > LSU processome > pre-60S ribosomal subunit nuclear assembly > assembly factor (RID3)

Organism: Glycine max
Source: MapMan bin assignment (PLAZA 5.0)

Genes assigned to this bin (4):
LOC100775776, LOC100785191, LOC100791195, LOC102662801

Identifier: 17.1.2.2.1.13
Parent bin: Protein biosynthesis > ribosome biogenesis > large ribosomal subunit (LSU) > LSU processome > pre-60S ribosomal subunit nuclear assembly
